Pathway: Mannose type O-glycan biosynthesis - Nocardioides jishulii
KEGG pathway noi00515
Organism: Nocardioides jishulii (Prokaryotes > Bacteria > Actinomycetota > Nocardioides)
Projected from a reference pathway through KEGG orthologs, so not all of it need apply to this organism.
Only part of this genome's gene assignments is listed here.
Class: Metabolism > Glycan biosynthesis and metabolism

Biosynthesis of mammalian O-mannosyl glycans is initiated by the transfer of mannose from mannose-P-Dol to serine or threonine residue, followed by extensions with N-acetylglucosamine (GlcNAc) and galactose (Gal) to generate core M1, M2 and M3 glycans. Core M1 and M2 glycans can then be further attached by fucose residues, sialic acid terminals and sulfatded glucuroinc acid terminals. Core M3 glycan is involved in the synthesis of alpha-dystroglycan, a heavily glycosylated protein found in muscle and brain tissues. Core M3 glycan contains a tandem repeat of ribitol 5-phosphate (Rbo5P) and -alpha3-GlcA-beta3-Xyl- repeating structures. Defects of genes encoding core glycans and modified core M3 glycans are associated with various congenital diseases, such as muscular dystrophies caused by reduced O-mannosylation of alpha-dystroglycan in skeletal muscles.

## Reactions
* Dolichyl phosphate D-mannose + [Protein]-L-serine => (Man)1 (Ser/Thr)1. Dolichyl phosphate D-mannose + [Protein]-L-serine <=> Dolichyl phosphate + G13027 (R07620, EC 2.4.1.109). Catalysed by dolichyl-phosphate-mannose-protein mannosyltransferase: FCL41_14075.
